L-leucine biosynthesis in Mucinivorans hirudinis

Class: Amino-acid biosynthesis. Proteins placed by automatic annotation (unreviewed entries).

Sub-pathway: L-leucine from 3-methyl-2-oxobutanoate
Step 1 of 4: 2-isopropylmalate synthase (EC 2.3.3.13). Genes: leuA (BN938_1477, A0A060RD73)
  3-methyl-2-oxobutanoate + acetyl-CoA + H2O = (2S)-2-isopropylmalate + CoA + H(+) [RHEA:21524]
Step 2 of 4: 3-isopropylmalate dehydratase (EC 4.2.1.33). Genes: BN938_1909 (A0A060RD83), BN938_1910 (A0A060RDN7)
  (2R,3S)-3-isopropylmalate = (2S)-2-isopropylmalate [RHEA:32287]
Step 3 of 4: 3-isopropylmalate dehydrogenase (EC 1.1.1.85). Genes: leuB (BN938_1999, A0A060R919)
  (2R,3S)-3-isopropylmalate + NAD(+) = 4-methyl-2-oxopentanoate + CO2 + NADH [RHEA:32271]
Step 4 of 4: branched-chain-amino-acid transaminase (EC 2.6.1.42). Genes: BN938_1108 (A0A060RBP2)
  L-isoleucine + 2-oxoglutarate = (S)-3-methyl-2-oxopentanoate + L-glutamate [RHEA:24801]
  L-valine + 2-oxoglutarate = 3-methyl-2-oxobutanoate + L-glutamate [RHEA:24813]
  L-leucine + 2-oxoglutarate = 4-methyl-2-oxopentanoate + L-glutamate [RHEA:18321]
